Organism: Olleya namhaensis. Proteins placed by automatic annotation (unreviewed entries).

Member: ribonucleoside-diphosphate reductase (EC 1.17.4.1). Genes: SAMN05443431_102452 (A0A1I3LJQ8)
  a 2'-deoxyribonucleoside 5'-diphosphate + [thioredoxin]-disulfide + H2O = a ribonucleoside 5'-diphosphate + [thioredoxin]-dithiol [RHEA:23252]
Other members. Genes: SAMN05443431_102453 (A0A1I3LKL0)

Pathway: DNA replication (genetic information processing) in Olleya namhaensis.
